Organism: Salicibibacter kimchii. Proteins placed by automatic annotation (unreviewed entries).

Sub-pathway: IMP from 5-formamido-1-(5-phospho-D-ribosyl)imidazole-4-carboxamide
Step 1 of 1: IMP cyclohydrolase (EC 3.5.4.10); phosphoribosylaminoimidazolecarboxamide formyltransferase (EC 2.1.2.3). Genes: purH (DT065_17060, A0A345C2U6)
  IMP + H2O = 5-formamido-1-(5-phospho-D-ribosyl)imidazole-4-carboxamide [RHEA:18445]
  (6R)-10-formyltetrahydrofolate + 5-amino-1-(5-phospho-beta-D-ribosyl)imidazole-4-carboxamide = 5-formamido-1-(5-phospho-D-ribosyl)imidazole-4-carboxamide + (6S)-5,6,7,8-tetrahydrofolate [RHEA:22192]

Sub-pathway: N(1)-(5-phospho-D-ribosyl)glycinamide from 5-phospho-alpha-D-ribose 1-diphosphate
Step 1 of 2: amidophosphoribosyltransferase (EC 2.4.2.14). Genes: purF (DT065_17045, A0A345C2U3)
  5-phospho-beta-D-ribosylamine + L-glutamate + diphosphate = 5-phospho-alpha-D-ribose 1-diphosphate + L-glutamine + H2O [RHEA:14905]
Step 2 of 2: phosphoribosylamine--glycine ligase (EC 6.3.4.13). Genes: purD (DT065_17065, A0A345C2U7)
  5-phospho-beta-D-ribosylamine + glycine + ATP = N(1)-(5-phospho-beta-D-ribosyl)glycinamide + ADP + phosphate + H(+) [RHEA:17453]

Sub-pathway: N(2)-formyl-N(1)-(5-phospho-D-ribosyl)glycinamide from N(1)-(5-phospho-D-ribosyl)glycinamide (10-formyl THF route)
Step 1 of 1: phosphoribosylglycinamide formyltransferase 1 (EC 2.1.2.2). Genes: purN (DT065_17055, A0A345C2U5)
  N(1)-(5-phospho-beta-D-ribosyl)glycinamide + (6R)-10-formyltetrahydrofolate = N(2)-formyl-N(1)-(5-phospho-beta-D-ribosyl)glycinamide + (6S)-5,6,7,8-tetrahydrofolate + H(+) [RHEA:15053]

Sub-pathway: 5-amino-1-(5-phospho-D-ribosyl)imidazole from N(2)-formyl-N(1)-(5-phospho-D-ribosyl)glycinamide
Step 1 of 2: phosphoribosylformylglycinamidine synthase (EC 6.3.5.3). Genes: purS (DT065_17030, A0A345C2U0), purL (DT065_17040, A0A345C2U2)
  N(2)-formyl-N(1)-(5-phospho-beta-D-ribosyl)glycinamide + L-glutamine + ATP + H2O = 2-formamido-N(1)-(5-O-phospho-beta-D-ribosyl)acetamidine + L-glutamate + ADP + phosphate + H(+) [RHEA:17129]
Step 1 of 2: phosphoribosylformylglycinamidine synthase (EC 6.3.5.3); glutaminase (EC 3.5.1.2). Genes: purQ (DT065_17035, A0A345C2U1)
  N(2)-formyl-N(1)-(5-phospho-beta-D-ribosyl)glycinamide + L-glutamine + ATP + H2O = 2-formamido-N(1)-(5-O-phospho-beta-D-ribosyl)acetamidine + L-glutamate + ADP + phosphate + H(+) [RHEA:17129]
  L-glutamine + H2O = L-glutamate + NH4(+) [RHEA:15889]
Step 2 of 2: phosphoribosylformylglycinamidine cyclo-ligase (EC 6.3.3.1). Genes: purM (DT065_17050, A0A345C2U4)
  2-formamido-N(1)-(5-O-phospho-beta-D-ribosyl)acetamidine + ATP = 5-amino-1-(5-phospho-beta-D-ribosyl)imidazole + ADP + phosphate + H(+) [RHEA:23032]

Sub-pathway: 5-amino-1-(5-phospho-D-ribosyl)imidazole-4-carboxylate from 5-amino-1-(5-phospho-D-ribosyl)imidazole (N5-CAIR route)
Step 1 of 2: 5-(carboxyamino)imidazole ribonucleotide synthase (EC 6.3.4.18). Genes: purK (DT065_17015, A0A345C2T7)
  5-amino-1-(5-phospho-beta-D-ribosyl)imidazole + hydrogencarbonate + ATP = 5-carboxyamino-1-(5-phospho-D-ribosyl)imidazole + ADP + phosphate + 2 H(+) [RHEA:19317]
Step 2 of 2: 5-(carboxyamino)imidazole ribonucleotide mutase (EC 5.4.99.18). Genes: purE (DT065_17010, A0A345C2T6)
  5-carboxyamino-1-(5-phospho-D-ribosyl)imidazole + H(+) = 5-amino-1-(5-phospho-D-ribosyl)imidazole-4-carboxylate [RHEA:13193]

Sub-pathway: 5-amino-1-(5-phospho-D-ribosyl)imidazole-4-carboxamide from 5-amino-1-(5-phospho-D-ribosyl)imidazole-4-carboxylate
Step 1 of 2: phosphoribosylaminoimidazolesuccinocarboxamide synthase (EC 6.3.2.6). Genes: purC (DT065_17025, A0A345C2T9)
  5-amino-1-(5-phospho-D-ribosyl)imidazole-4-carboxylate + L-aspartate + ATP = (2S)-2-[5-amino-1-(5-phospho-beta-D-ribosyl)imidazole-4-carboxamido]succinate + ADP + phosphate + 2 H(+) [RHEA:22628]
Step 2 of 2: adenylosuccinate lyase (EC 4.3.2.2). Genes: DT065_17020 (A0A345C2T8)
  (2S)-2-[5-amino-1-(5-phospho-beta-D-ribosyl)imidazole-4-carboxamido]succinate = 5-amino-1-(5-phospho-beta-D-ribosyl)imidazole-4-carboxamide + fumarate [RHEA:23920]
  N(6)-(1,2-dicarboxyethyl)-AMP = fumarate + AMP [RHEA:16853]

Sub-pathway: formate from 10-formyl-5,6,7,8-tetrahydrofolate
Step 1 of 1: formyltetrahydrofolate deformylase (EC 3.5.1.10). Genes: purU (DT065_16965, A0A345C2S7)
  (6R)-10-formyltetrahydrofolate + H2O = (6S)-5,6,7,8-tetrahydrofolate + formate + H(+) [RHEA:19833]

Pathway: IMP biosynthesis via de novo pathway (purine metabolism) in Salicibibacter kimchii.
